One subsystem of EMBL GEMs Nocardioides szechwanensis CGMCC 1 11147, a genome-scale metabolic model of Nocardioides szechwanensis CGMCC 1 11147: 5 reactions and 1 gene.
The model file names no subsystems; reactions are grouped by the subsystem or pathway that their identifiers have in BiGG, VMH, KEGG or MetaCyc, so a group may be only a fragment of its pathway.

1. Dehydroshikimate dehydratase, EC 4.2.1.118
   3-Dehydroshikimate → H2O + 3,4-Dihydroxybenzoate  (cytosol)

2. Protocatechuate 3 4 dioxygenase, EC 1.13.11.3
   O2 + 3,4-Dihydroxybenzoate → 2 H+ + Cis,cis-Butadiene-1,2,4-tricarboxylate  (cytosol)

3. MUCCY kt, EC 5.5.1.2
   H+ + Cis,cis-Butadiene-1,2,4-tricarboxylate → 4-Carboxymuconolactone  (cytosol)

4. 3-oxoadipate enol-lactone hydrolase, EC 3.1.1.24
   H2O + 5-Oxo-4,5-dihydrofuran-2-acetate → H+ + 3-Oxoadipate  (cytosol)
   Genes: WP_091022461.1

5. 3-oxoadipate CoA-transferase, EC 2.8.3.6
   Succinyl-CoA + 3-Oxoadipate → 3-Oxoadipyl-CoA + Succinate  (cytosol)

Subsystem: Aromatic Compounds Degradation, B Ketoadipate pathway